Selenocysteinyl-tRNA(Sec) biosynthesis in Penicillium brasilianum

Class: Aminoacyl-tRNA biosynthesis. Proteins placed by automatic annotation (unreviewed entries).

Other members. Genes: PMG11_01036 (A0A0F7TGU2), PMG11_02533 (A0A0F7TIC3)
